Glycine biosynthesis in Clostridium putrefaciens

Class: Amino-acid biosynthesis. Proteins placed by automatic annotation (unreviewed entries).

Sub-pathway: glycine from L-serine
Step 1 of 1: glycine hydroxymethyltransferase (EC 2.1.2.1). Genes: glyA (NCTC9836_01716, A0A381J8C8)
  (6R)-5,10-methylene-5,6,7,8-tetrahydrofolate + glycine + H2O = (6S)-5,6,7,8-tetrahydrofolate + L-serine [RHEA:15481]
